formaldehyde oxidation VII (THF pathway)

Organism: Oryza sativa japonica
Source: OryzaCyc PMN 17 (computationally predicted pathway/genome database)

Reaction steps:
1. formaldehyde + a tetrahydrofolate => a 5,10-methylenetetrahydrofolate + H2O (EC 2.1.2; RXN-2881; spontaneous)
2. a 5,10-methylenetetrahydrofolate + NADP+ <=> a 5,10-methenyltetrahydrofolate + NADPH (EC 1.5.1.5; METHYLENETHFDEHYDROG-NADP-RXN)
   enzyme: methylenetetrahydrofolate dehydrogenase (NADP(+)), encoded by Os09g0327300, Os02g0120900, Os05g0150800
3. a 5,10-methenyltetrahydrofolate + H2O <=> an N10-formyltetrahydrofolate + H+ (EC 3.5.4.9; METHENYLTHFCYCLOHYDRO-RXN)
   enzyme: methenyltetrahydrofolate cyclohydrolase, encoded by Os09g0327300, Os02g0120900, Os05g0150800
4. an N10-formyltetrahydrofolate + H2O => a tetrahydrofolate + formate + H+ (EC 3.5.1.10; FORMYLTHFDEFORMYL-RXN)
   enzyme: formyltetrahydrofolate deformylase, encoded by Os03g0102100

Genes (4): Os09g0327300, Os02g0120900, Os05g0150800, Os03g0102100

Identifier: PWY-7909
Pathway class: Formaldehyde Oxidation
References: PMID 11073907, 26303953, 12368456, 22610424

Summary:
Supporting evidence for this pathway in Oryza sativa Japonica Group: This pathway is on the list of Accept-If-Predicted Pathways (AIPP) generated for the COMET project, which includes pathways that are present widely throughout the plant kingdom. The AIPP list contains pathways that are automatically accepted if they are predicted for any plant species database. However, AIPP pathways are not automatically imported into databases if they are not predicted by the Pathologic program. Summary from MetaCyc: General Background The detoxification of the highly toxic formaldehyde is a major biochemical necessity for most life forms. In the case of methylotrophic bacteria, formaldehyde is not just a toxic compound, but also a central intermediate. It has been suggested that the formaldehyde concentration in the cytoplasm of a methylotroph would rise to 100mM in less than 1 minute if formaldehyde consumption would stop [PMID 11073907]. Several different pathways for Formaldehyde Oxidation are known in bacteria, encoded by unrelated or distantly related genes. About This Pathway Different variations of this pathway are known - one utilizes the cofactor tetrahydrofolate (H4F), while the other uses the "archaea-like" cofactor tetrahydromethanopterin (H4MPT). The reaction of formaledehyde with tetrahydrofolate is spontaneous [PMID 5954363, 14645276], but the condensation of formaldehyde with tetrahydromethanopterin is catalyzed by an enzyme (EC 4.2.1.147). It has been shown that in some well-studied methylotrophs such as Methylobacterium extorquens the different variants of the pathway run in opposite directions and serve very different physiological roles. The tetrahydrofolate-based pathway is a major biosynthetic pathway (formate assimilation into 5,10-methylenetetrahydrofolate), while the tetrahydromethanopterin-based pathway is used mostly for the generation of reducing power (formaldehyde oxidation VI (H4MPT pathway)). However, a tetrahydrofolate-based formaldehyde oxidation pathway has been reported in the facultative methylotroph Bacillus methanolicus [PMID 26303953]. During methylotrophic growth the organism produces large amounts of formaldehyde that must be processed. The presence of a linear formaldehyde oxidation pathway that includes formaldehyde dehydrogenase and formate dehydrogenase in Bacillus methanolicus has been reported already in 2002, although the nature of the cofactor involved was not known at the time [PMID 12368456]. Surprisingly, bioinformatic analysis of the genome suggested that the pathway uses the tetrahydrofolate cofactor [PMID 22610424]. Experiments using 13C labeled formaldehyde have confirmed that exposure to fomaldehyde results in the appearance of "formyltetrahydrofolate. THF usually carries several glutamate residues, with the exact numbers depending on the species. In the case of Bacillus methanolicus, only tetrahydropteroyl tri-L-glutamate and tetrahydropteroyl tetra-L-glutamate versions of tetrahydrofolate are used in formaldehyde oxidation [PMID 26303953]. Including this pathway, four different formaldehyde-metabolizing pathways operate in Bacillus methanolicus: one assimilatory pathway (formaldehyde assimilation II (assimilatory RuMP Cycle)) and three dissimilatory pathways - formaldehyde oxidation I, formaldehyde oxidation VII (THF pathway), and formaldehyde oxidation V (bacillithiol-dependent) [PMID 26303953].
